EMBL GEMs Ensifer sojae CCBAU 05684: Lipids
Organism: Ensifer sojae CCBAU 05684
5 reactions and 1 gene.
The model file names no subsystems; reactions are grouped by the subsystem or pathway that their identifiers have in BiGG, VMH, KEGG or MetaCyc, so a group may be only a fragment of its pathway.

- Acetyl-CoA + Decanoyl CoA <=> 3-Oxododecanoyl-CoA + Coenzyme A in the cytosol. Acetyl CoA C acyltransferase  decanoyl CoA (EC 2.3.1.16), no gene assigned.
- Acetyl-CoA + Dodecanoyl CoA n C120CoA <=> 3-Oxotetradecanoyl-CoA + Coenzyme A in the cytosol. Acetyl CoA C acyltransferase  dodecanoyl CoA, no gene assigned.
- O2 + 2 2-Methylbutanoyl-CoA => 2 H2O + 2 Trans-2-Methylbut-2-enoyl-CoA in the cytosol. Acyl CoA dehydrogenase  2 methylbutnoyl CoA (EC 1.3.99.2), encoded by WP_085939061.1.
- Nicotinamide adenine dinucleotide + Decanoyl CoA <=> Trans-Dec-2-enoyl-CoA + H+ + Nicotinamide adenine dinucleotide - reduced in the cytosol. Acyl CoA dehydrogenase  decanoyl CoA (EC 1.1.1, 1.3.99.3), encoded by WP_085939061.1.
- Nicotinamide adenine dinucleotide + Dodecanoyl CoA n C120CoA <=> H+ + Nicotinamide adenine dinucleotide - reduced + Trans Dodec 2 enoyl CoA in the cytosol. Acyl CoA dehydrogenase  dodecanoyl CoA, encoded by WP_085939061.1.